Organism: Rhodoblastus SSC7, genome GCA_013693735.1 (Alphaproteobacteria); 2 of 2 orthologous groups of one pathway present.

- AdhE, Succinate-semialdehyde dehydrogenase (COG1012; EC 1.2.1.16): HZY79_01225 (QLP96293.1, 481 aa), HZY79_03700 (QLP96680.1, 484 aa), HZY79_06575 (QLP97121.1, 507 aa), HZY79_09110 (QLP97518.1, 482 aa), HZY79_16005 (QLP98585.1, 499 aa)
  (1) succinate semialdehyde + NADP(+) + H2O = succinate + NADPH + 2 H(+). (2) succinate semialdehyde + NAD(+) + H2O = succinate + NADH + 2 H(+)
- PutA, Proline dehydrogenase (COG0506; EC 1.5.5.2): HZY79_06275 (QLP98739.1, 1005 aa)
  L-proline + a quinone = (S)-1-pyrroline-5-carboxylate + a quinol + H(+)

Pathway or system: Proline degradation.
